Pathway: Glycerophospholipid metabolism - Harpia harpyja (harpy eagle)
KEGG pathway hhar00564
Organism: Harpia harpyja (harpy eagle) (Eukaryotes > Animals > Birds > Accipitriformes)
The steps and any description are KEGG's general ones. This genome's genes are matched to them by orthology.
Only part of this genome's gene assignments is listed here.
Class: Metabolism > Lipid metabolism

[Phosphatidylcholine (PC) biosynthesis, choline => PC (module M00090, complete in this genome)]
Step 1: Choline => Choline phosphate. ATP + Choline <=> ADP + Choline phosphate (R01021, EC 2.7.1.32). Catalysed by choline/ethanolamine kinase: CHKB (128143358), CHKA (128152540).
Step 2: Choline phosphate => CDP-choline. CTP + Choline phosphate <=> Diphosphate + CDP-choline (R01890, EC 2.7.7.15). Catalysed by choline-phosphate cytidylyltransferase: PCYT1B (128145106), PCYT1A (128148723).
Step 3: CDP-choline => Phosphatidylcholine. CDP-choline + 1,2-Diacyl-sn-glycerol <=> CMP + Phosphatidylcholine (R01321, EC 2.7.8.2). Catalysed by diacylglycerol cholinephosphotransferase: CHPT1 (128143555); choline/ethanolamine phosphotransferase: CEPT1 (128154099).

[Phosphatidylcholine (PC) biosynthesis, PE => PC (module M00091, complete in this genome)]
Step 1: Phosphatidylethanolamine => Phosphatidyl-N-methylethanolamine. S-Adenosyl-L-methionine + Phosphatidylethanolamine <=> S-Adenosyl-L-homocysteine + Phosphatidyl-N-methylethanolamine (R02056, EC 2.1.1.17). Catalysed by phosphatidylethanolamine/phosphatidyl-N-methylethanolamine N-methyltransferase: PEMT (128134698).
Step 2: Phosphatidyl-N-methylethanolamine => Phosphatidyl-N-dimethylethanolamine. S-Adenosyl-L-methionine + Phosphatidyl-N-methylethanolamine <=> S-Adenosyl-L-homocysteine + Phosphatidyl-N-dimethylethanolamine (R03424, EC 2.1.1.71). Catalysed by phosphatidylethanolamine/phosphatidyl-N-methylethanolamine N-methyltransferase: PEMT.
Step 3: Phosphatidyl-N-dimethylethanolamine => Phosphatidylcholine. S-Adenosyl-L-methionine + Phosphatidyl-N-dimethylethanolamine <=> S-Adenosyl-L-homocysteine + Phosphatidylcholine (R01320, EC 2.1.1.71). Catalysed by phosphatidylethanolamine/phosphatidyl-N-methylethanolamine N-methyltransferase: PEMT.

[Phosphatidylethanolamine (PE) biosynthesis, ethanolamine => PE (module M00092, complete in this genome)]
Step 1: Ethanolamine => Ethanolamine phosphate. ATP + Ethanolamine <=> ADP + Ethanolamine phosphate (R01468, EC 2.7.1.82). Catalysed by ethanolamine kinase: ETNK1 (128142727), ETNK2 (128154491); choline/ethanolamine kinase: CHKB, CHKA.
Step 2: Ethanolamine phosphate => CDP-ethanolamine. CTP + Ethanolamine phosphate <=> Diphosphate + CDP-ethanolamine (R02038, EC 2.7.7.14). Catalysed by ethanolamine-phosphate cytidylyltransferase: PCYT2 (128150634).
Step 3: CDP-ethanolamine => Phosphatidylethanolamine. CDP-ethanolamine + 1,2-Diacyl-sn-glycerol <=> CMP + Phosphatidylethanolamine (R02057, EC 2.7.8.1). Catalysed by ethanolaminephosphotransferase: 128142357, SELENOI (128151883); choline/ethanolamine phosphotransferase: CEPT1.

[Phosphatidylethanolamine (PE) biosynthesis, PA => PS => PE (module M00093, partly present)]
Step 1: Phosphatidate => CDP-diacylglycerol. CTP + Phosphatidate <=> Diphosphate + CDP-diacylglycerol (R01799, EC 2.7.7.41). Catalysed by phosphatidate cytidylyltransferase: CDS1 (128134573), CDS2 (128150030).
Step 2: CDP-diacylglycerol => Phosphatidylserine. Reaction R01800.
Step 3: Phosphatidylserine => Phosphatidylethanolamine. Phosphatidylserine <=> Phosphatidylethanolamine + CO2 (R02055, EC 4.1.1.65). Catalysed by phosphatidylserine decarboxylase: PISD (128145455).

[Further reactions]
Choline => Acetylcholine. Acetyl-CoA + Choline <=> CoA + Acetylcholine (R01023, EC 2.3.1.6). Catalysed by choline O-acetyltransferase: CHAT (128147313).
Acetylcholine => Choline. Acetylcholine + H2O <=> Choline + Acetate (R01026, EC 3.1.1.7). Catalysed by acetylcholinesterase: 128138399.
Choline phosphate => Choline. Choline phosphate + H2O <=> Choline + Orthophosphate (R06871, EC 3.1.3.75). Catalysed by phosphoethanolamine/phosphocholine phosphatase: PHOSPHO1 (128140867).
Phosphatidylcholine => Phosphatidate. Phosphatidylcholine + H2O <=> Phosphatidate + Choline (R01310, EC 3.1.4.4). Catalysed by phospholipase D1/2: PLD1 (128148875); phospholipase D3/4: PLD3 (128137350), PLD4 (128140029).
Phosphatidate => 1,2-Diacyl-sn-glycerol. Phosphatidate + H2O <=> 1,2-Diacyl-sn-glycerol + Orthophosphate (R02239, EC 3.1.3.4). Catalysed by phospholipid phosphatase: PLPP1 (128137585), PLPP2 (128148333), PLPP3 (128148498); phosphatidate phosphatase LPIN: LPIN2 (128141863), LPIN3 (128142814), LPIN1 (128151833); diacylglycerol diphosphate phosphatase / phosphatidate phosphatase: PLPP4 (128147368), PLPP5 (128149983).
1,2-Diacyl-sn-glycerol => Phosphatidate. ATP + 1,2-Diacyl-sn-glycerol <=> ADP + Phosphatidate (R02240, EC 2.7.1.107). Catalysed by diacylglycerol kinase (ATP): DGKQ (128136510), DGKZ (128139531), DGKH (128141385), DGKI (128142641), DGKB (128147880), 128149360, DGKD (128149500), DGKE (128151249), DGKA (128152099), 128153919.
Phosphatidylcholine => 1-Acyl-sn-glycero-3-phosphocholine. Phosphatidylcholine + H2O <=> 1-Acyl-sn-glycero-3-phosphocholine + Fatty acid (R01315, EC 3.1.1.4). Catalysed by secretory phospholipase A2: PLA2G10 (128134688), PLA2G12A (128135602), 128143747, 128144109, 128144514, 128144912, PLA2G1B (128145659), PLA2G3 (128145879), PLA2G12B (128147491), PROCA1 (128149202); phospholipase B1, membrane-associated: PLB1 (128150448); cytosolic phospholipase A2: 128139585, 128139587, 128139588; calcium-independent phospholipase A2: PLA2G6 (128143005).
1-Acyl-sn-glycero-3-phosphocholine => Phosphatidylcholine. Acyl-CoA + 1-Acyl-sn-glycero-3-phosphocholine <=> CoA + Phosphatidylcholine (R01318, EC 2.3.1.23). Catalysed by lysophosphatidylcholine acyltransferase / lyso-PAF acetyltransferase: LPCAT1 (128141828), LPCAT2 (128145829); lysophospholipid acyltransferase 5: LPCAT3 (128145213).
Phosphatidylcholine => 1-Acyl-sn-glycero-3-phosphocholine. Phosphatidylcholine + Sterol <=> 1-Acyl-sn-glycero-3-phosphocholine + Steryl ester (R02114, EC 2.3.1.43). Catalysed by lecithin-cholesterol acyltransferase: LCAT (128146295).
1-Acyl-sn-glycero-3-phosphocholine => sn-Glycero-3-phosphocholine. 1-Acyl-sn-glycero-3-phosphocholine + H2O <=> sn-Glycero-3-phosphocholine + Fatty acid (R02746, EC 3.1.1.5). Catalysed by lysophospholipase III: PLA2G15 (128145809); phospholipase B1, membrane-associated: PLB1; lysophospholipid hydrolase: PNPLA6 (128146852), PNPLA7 (128154125).
sn-Glycero-3-phosphocholine => sn-Glycerol 3-phosphate + Choline. sn-Glycero-3-phosphocholine + H2O <=> Choline + sn-Glycerol 3-phosphate (R01030, EC 3.1.4.2). Catalysed by glycerophosphocholine phosphodiesterase GPCPD1: GPCPD1 (128140486); glycerophosphocholine phosphodiesterase: GDPD5 (128153391).
sn-Glycerol 3-phosphate <=> Glycerone phosphate. sn-Glycerol 3-phosphate + NAD+ <=> Glycerone phosphate + NADH + H+ (R00842, EC 1.1.1.8). Catalysed by glycerol-3-phosphate dehydrogenase (NAD+): 128143879, GPD1L (128146234), GPD1 (128151965).
Glycerone phosphate => Acylglycerone phosphate. Acyl-CoA + Glycerone phosphate <=> CoA + Acylglycerone phosphate (R01013, EC 2.3.1.42). Catalysed by glyceronephosphate O-acyltransferase: GNPAT (128150053).
1-Acyl-sn-glycerol 3-phosphate => Phosphatidate. Phosphatidate + CoA <=> 1-Acyl-sn-glycerol 3-phosphate + Acyl-CoA (R02241, EC 2.3.1.51). Catalysed by lysophosphatidate acyltransferase: AGPAT1 (128135880), 128140797, 128149205, AGPAT2 (128154364); lysocardiolipin and lysophospholipid acyltransferase: LCLAT1 (128149978); lysophospholipid acyltransferase 1/2: MBOAT1 (128150033), MBOAT2 (128151910); lysophosphatidic acid acyltransferase / lysophosphatidylinositol acyltransferase: AGPAT4 (128140659), AGPAT3 (128144995); lysophosphatidiate acyltransferase: AGPAT5 (128151708).
sn-Glycerol 3-phosphate <=> Glycerone phosphate. sn-Glycerol 3-phosphate + FAD <=> Glycerone phosphate + FADH2 (R00848, EC 1.1.5.3). Catalysed by glycerol-3-phosphate dehydrogenase: GPD2 (128143923).
sn-Glycerol 3-phosphate => 1-Acyl-sn-glycerol 3-phosphate. sn-Glycerol 3-phosphate + Acyl-CoA <=> 1-Acyl-sn-glycerol 3-phosphate + CoA (R00851, EC 2.3.1.15). Catalysed by glycerol-3-phosphate O-acyltransferase 1/2: GPAM (128146932), GPAT2 (128149926).
CDP-glycerol => sn-Glycerol 3-phosphate. CDP-glycerol + H2O <=> CMP + sn-Glycerol 3-phosphate (R00855, EC 3.6.1.16). Catalysed by manganese-dependent ADP-ribose/CDP-alcohol diphosphatase: ADPRM (128150607).
Phosphatidylcholine => Phosphatidylserine. Phosphatidylcholine + L-Serine <=> Phosphatidylserine + Choline (R07377). Catalysed by phosphatidylserine synthase 1: PTDSS1 (128142518).
Phosphatidylserine => 2-Acyl-sn-glycero-3-phosphoserine. Phosphatidylserine + H2O <=> 2-Acyl-sn-glycero-3-phosphoserine + Fatty acid (R04034, EC 3.1.1.111). Catalysed by phosphatidylserine sn-1 acylhydrolase: PLA1A (128144763).
2-Acyl-sn-glycero-3-phosphocholine => sn-Glycero-3-phosphocholine. 2-Acyl-sn-glycero-3-phosphocholine + H2O <=> sn-Glycero-3-phosphocholine + Fatty acid (R02747, EC 3.1.1.5). Catalysed by lysophospholipase II: LYPLA2 (128152701); phospholipase B1, membrane-associated: PLB1; lysophospholipid hydrolase: PNPLA6, PNPLA7.
Phosphatidylethanolamine => Phosphatidate. Phosphatidylethanolamine + H2O <=> Ethanolamine + Phosphatidate (R02051, EC 3.1.4.4). Catalysed by phospholipase D1/2: PLD1; phospholipase D3/4: PLD3, PLD4.
Phosphatidylethanolamine => Ethanolamine phosphate + 1,2-Diacyl-sn-glycerol. Phosphatidylethanolamine + H2O <=> 1,2-Diacyl-sn-glycerol + Ethanolamine phosphate (R02052, EC 3.1.4.62). Catalysed by sphingomyelin synthase / ceramide phosphoethanolamine synthase / phosphatidylethanolamine phospholipase C: SGMS2 (128135815), SGMS1 (128147116); ceramide phosphoethanolamine synthase / phosphatidylethanolamine phospholipase C: SAMD8 (128146974).
Ethanolamine phosphate => Acetaldehyde. Ethanolamine phosphate + H2O <=> Acetaldehyde + Ammonia + Orthophosphate (R00748, EC 4.2.3.2). Catalysed by ethanolamine-phosphate phospho-lyase: ETNPPL (128135701).
Ethanolamine phosphate => Ethanolamine. Ethanolamine phosphate + H2O <=> Ethanolamine + Orthophosphate (R06870, EC 3.1.3.75). Catalysed by phosphoethanolamine/phosphocholine phosphatase: PHOSPHO1.
Phosphatidylethanolamine => 1-Acyl-sn-glycero-3-phosphoethanolamine. Phosphatidylethanolamine + H2O <=> 1-Acyl-sn-glycero-3-phosphoethanolamine + Fatty acid (R02053, EC 3.1.1.4). Catalysed by secretory phospholipase A2: PLA2G10, PLA2G12A, 128143747, 128144109, 128144514, 128144912, PLA2G1B, PLA2G3, PLA2G12B, PROCA1; phospholipase B1, membrane-associated: PLB1; cytosolic phospholipase A2: 128139585, 128139587, 128139588; calcium-independent phospholipase A2: PLA2G6.
1-Acyl-sn-glycero-3-phosphoethanolamine => sn-Glycero-3-phosphoethanolamine. 1-Acyl-sn-glycero-3-phosphoethanolamine + H2O <=> Fatty acid + sn-Glycero-3-phosphoethanolamine (R03416, EC 3.1.1.5). Catalysed by phospholipase B1, membrane-associated: PLB1; lysophospholipid hydrolase: PNPLA6, PNPLA7.
sn-Glycero-3-phosphoethanolamine => Ethanolamine + sn-Glycerol 3-phosphate. sn-Glycero-3-phosphoethanolamine + H2O <=> Ethanolamine + sn-Glycerol 3-phosphate (R01470, EC 3.1.4.2). Catalysed by glycerophosphocholine phosphodiesterase GPCPD1: GPCPD1; glycerophosphocholine phosphodiesterase: GDPD5.
1-Acyl-sn-glycero-3-phosphoethanolamine => Phosphatidylethanolamine. Phosphatidylethanolamine + CoA <=> 1-Acyl-sn-glycero-3-phosphoethanolamine + Acyl-CoA (R04480, EC 2.3.1.23). Catalysed by lysophospholipid acyltransferase 5: LPCAT3; lysophospholipid acyltransferase 1/2: MBOAT1, MBOAT2.
2-Acyl-sn-glycero-3-phosphoethanolamine => sn-Glycero-3-phosphoethanolamine. 2-Acyl-sn-glycero-3-phosphoethanolamine + H2O <=> Fatty acid + sn-Glycero-3-phosphoethanolamine (R03417, EC 3.1.1.5). Catalysed by lysophospholipase II: LYPLA2; phospholipase B1, membrane-associated: PLB1; lysophospholipid hydrolase: PNPLA6, PNPLA7.
Phosphatidylethanolamine => Phosphatidylserine. Phosphatidylethanolamine + L-Serine <=> Phosphatidylserine + Ethanolamine (R07376, EC 2.7.8.29). Catalysed by phosphatidylserine synthase 2: PTDSS2 (128152610).
CDP-diacylglycerol => Phosphatidylglycerophosphate. CDP-diacylglycerol + sn-Glycerol 3-phosphate <=> CMP + Phosphatidylglycerophosphate (R01801, EC 2.7.8.5). Catalysed by CDP-diacylglycerol---glycerol-3-phosphate 3-phosphatidyltransferase: PGS1 (128150865).
CDP-diacylglycerol + Phosphatidylglycerol => Cardiolipin. Phosphatidylglycerol + CDP-diacylglycerol <=> Cardiolipin + CMP (R02030, EC 2.7.8.41). Catalysed by cardiolipin synthase (CMP-forming): CRLS1 (128140480).
Monolysocardiolipin => Cardiolipin. Acyl-CoA + Monolysocardiolipin <=> CoA + Cardiolipin (R09037, EC 2.3.1.-). Catalysed by monolysocardiolipin acyltransferase: TAFAZZIN (128138022); lysocardiolipin and lysophospholipid acyltransferase: LCLAT1.
1-Acylglycerophosphoinositol => 1-Phosphatidyl-D-myo-inositol. Acyl-CoA + 1-Acylglycerophosphoinositol <=> CoA + 1-Phosphatidyl-D-myo-inositol (R09034, EC 2.3.1.-). Catalysed by lysocardiolipin and lysophospholipid acyltransferase: LCLAT1; lysophosphatidic acid acyltransferase / lysophosphatidylinositol acyltransferase: AGPAT4, AGPAT3.
1-Acyl-sn-glycero-3-phosphoserine => Phosphatidylserine. Acyl-CoA + 1-Acyl-sn-glycero-3-phosphoserine <=> CoA + Phosphatidylserine (R09035, EC 2.3.1.-). Catalysed by lysophospholipid acyltransferase 5: LPCAT3; lysophospholipid acyltransferase 1/2: MBOAT1, MBOAT2.
1-Acyl-sn-glycero-3-phosphoglycerol => Phosphatidylglycerol. Acyl-CoA + 1-Acyl-sn-glycero-3-phosphoglycerol <=> CoA + Phosphatidylglycerol (R09036, EC 2.3.1.-). Catalysed by lysophosphatidylcholine acyltransferase / lyso-PAF acetyltransferase: LPCAT1, LPCAT2; lysocardiolipin and lysophospholipid acyltransferase: LCLAT1; lysophosphatidylglycerol acyltransferase 1: LPGAT1 (128149881).

[Modules complete in this genome]
Phosphatidylcholine (PC) biosynthesis, choline => PC (M00090)
Phosphatidylcholine (PC) biosynthesis, PE => PC (M00091)
Phosphatidylethanolamine (PE) biosynthesis, ethanolamine => PE (M00092)
